Organism: Rattus norvegicus (translated from human by orthology)

Regulation collected from pathway and interaction resources:
- Binding partners, no direction known: A6JED2 [HINT, IntAct; PMID 19706418, 22119785, 33961781]

Target: Foxred2
Identifier: D4A1A1